A KEGG organism pathway
Organism: Drosophila persimilis (Eukaryotes > Animals > Insects > Diptera)
Derived from the reference map by orthology, which does not show that the pathway is active here.

## Reactions
3-Methyl-2-oxobutanoic acid => L-Valine. L-Valine + 2-Oxoglutarate <=> 3-Methyl-2-oxobutanoic acid + L-Glutamate (R01214, EC 2.6.1.42). Catalysed by branched-chain amino acid aminotransferase: Bcat (6600072).
(S)-3-Methyl-2-oxopentanoic acid => L-Isoleucine. L-Isoleucine + 2-Oxoglutarate <=> (S)-3-Methyl-2-oxopentanoic acid + L-Glutamate (R02199, EC 2.6.1.42). Catalysed by branched-chain amino acid aminotransferase: Bcat.
L-Threonine => 2-Oxobutanoate. L-Threonine <=> 2-Oxobutanoate + Ammonia (R00996, EC 4.3.1.19). Catalysed by threonine dehydratase: 6594912.
L-Leucine <=> 4-Methyl-2-oxopentanoate. L-Leucine + 2-Oxoglutarate <=> 4-Methyl-2-oxopentanoate + L-Glutamate (R01090, EC 2.6.1.42). Catalysed by branched-chain amino acid aminotransferase: Bcat.

The pathway described above: Valine, leucine and isoleucine biosynthesis - Drosophila persimilis
KEGG pathway dpe00290
Class: Metabolism > Amino acid metabolism
